phylloquinol biosynthesis

Organism: Volvox carteri
Source: VcarteriCyc enzyme list, placed on PMN pathways by enzyme name (computationally predicted pathway/genome database)

Reactions in order:
1. 1,4-dihydroxy-2-naphthoate + an oxidized electron carrier => 2-carboxy-1,4-naphthoquinone + a reduced two electron carrier (RXN-17066)
   no enzyme is linked to this step in the database
2. 2-carboxy-1,4-naphthoquinone + phytyl diphosphate + H+ => demethylphylloquinone + diphosphate + CO2 (EC 2.5.1.130; RXN-7568)
   enzyme: 1,4-dihydroxy-2-naphthoate phytyltransferase, encoded by Vocar.0025s0101
3. demethylphylloquinone + NADPH + H+ => demethylphylloquinol + NADP+ (EC 1.6.5.12; RXN-17007)
   enzyme: demethylphylloquinone dehydrogenase, encoded by Vocar.0023s0179
4. S-adenosyl-L-methionine + demethylphylloquinol => phylloquinol + S-adenosyl-L-homocysteine + H+ (EC 2.1.1.329; RXN-7569)
   enzyme: demethylphylloquinol methyltransferase, encoded by Vocar.0004s0508

Genes (3): Vocar.0025s0101, Vocar.0023s0179, Vocar.0004s0508

Identifier: PWY-5027
Synonyms: vitamin K1 biosynthesis; phylloquinone biosynthesis
Pathway class: Phylloquinol Biosynthesis; Vitamin Biosynthesis
Part of: superpathway of phylloquinol biosynthesis
Linked pathways: 1,4-dihydroxy-2-naphthoate -> 1,4-dihydroxy-2-naphthoate biosynthesis II (plants); chorismate -> chorismate biosynthesis I
Evidence in the reference record: computational

Summary (from the reference record of this pathway):
General background: Phylloquinone (vitamin K1, 2-methyl-3-phytyl-1,4-naphthoquinone) acts as the electron transfer cofactor A1 of photosystem I (PS I) in higher plants and cyanobacteria. In microbial organisms a very similar compound menaquinone (menaquinol-8 biosynthesis) plays an essential role in several anaerobic electron transport systems [PMID 8626063]. The chemical structure of menaquinone (vitamin K2) exhibits a partly unsaturated predominantly C-40 side chain whereas phylloquinone consists of a mostly saturated, C-20 phytyl side chain [PMID 15686525]. The biosynthesis of phylloquinone was studied in detail in the cyanobacteria Synechocystis sp. PCC 6803 and the genes encoding enzymes of this pathway were identified by comparison with genes encoding enzymes of the menaquinone biosynthetic pathway in Escherichia coli [PMID 8626063]. With the isolation and functional confirmation of the homolog genes in Synechocystis encoding for phytyl transferase, 1,4-dihydroxy-2-naphthoate synthase [PMID 10722690], 2-phytyl-1,4-naphthoquinone methyltransferase [PMID 11772039], SHCHC synthase and o-succinylbenzoic acid-CoA synthase most of the enzymatic steps of the phylloquinone bisoynthesis have been determined and proven to be highly identical with those in the menaquinone biosynthesis. The biosynthesis of certain components of the multienzyme complex PS I of cyanobacteria and plants such as phylloquinone have been found to follow analogous routes including corresponding enzymatic activities which reflects the function and phylogenetic origin of PS I in photosynthetic species. About the pathway: The enzymatic steps involved in the biosynthesis of phylloquinone in cyanobacteria and plants are almost identical to the biosynthetic route leading to the microbial complement menaquinone. However, it has been demonstrated in cell suspensions of Galium mollugo that the formation of the key intermediate 1,4-dihydroxy-2-naphtoate (DHNA) preferably occurs via 4-(2'-carboxyphenyl)-4-oxobutyryl CoA. The o-succinylbenzoate CoA ligase catalyzes the attachment of the CoA to the C1 of the side chain of o-succinylbenzoate (OSB), creating the "aliphatic" variant of o-succinylbenzoate-CoA instead of forming the "aromatic" isomer where the CoA ester is attached to the aromatic carboxyl group. The following reaction, the prenylation of DHNA is the discernible step between phylloquinone and menaquinone biosynthesis. The DHNA phytyltransferase catalyzes the attachment of a C-20 phytyl side chain leading to demethylphylloquinone [PMID 15686525], whereas the microbial DHNA octaprenyltransferase attaches a C-40 side chain forming demethylmenaquinone-8. It has been found that phylloquinone is not absolutely required for efficient electron transfer in PS I [PMID 10722690]. In Synechocystis sp. PCC 6803 benzoquinones such as plastoquinone-9, usually acting as secondary electron acceptor in PS II [PMID 11470786] [PMID 15681848] can efficiently replace phylloquinone in the A1-site of PS I as a one-electron cofactor. However, as shown in an Arabidopsis mutant the deficiency of phylloquinone causes distortions in the thylakoid structure of chloroplasts, may abolish PS I and affects the functionality of PS II [PMID 15686525].
